Protein sumoylation in Rhabdornis inornatus

Class: Protein modification. Proteins placed by automatic annotation (unreviewed entries).

Other members. Genes: Uba2_0 (RHAINO_R11159, A0A7K9KSQ2), Pias2_0 (RHAINO_R07490, A0A7K9LPV4), Nsmce2 (RHAINO_R11690, A0A7K9LQQ2), Pias2_1 (RHAINO_R02630, A0A7K9LRZ3)
